Organism: Prunus avium. Proteins placed by automatic annotation (unreviewed entries).

Sub-pathway: pyruvate from L-alanine
Step 1 of 1: alanine--glyoxylate transaminase (EC 2.6.1.44); glycine transaminase (EC 2.6.1.4). Genes: LOC110760503 (A0A6P5SXT8)
  glyoxylate + L-alanine = glycine + pyruvate [RHEA:24248]
  glycine + 2-oxoglutarate = glyoxylate + L-glutamate [RHEA:14089]

Not placed at a step:
Other members. Genes: LOC110748764 (A0A6P5RRG7), LOC110761669 (A0A6P5T144)

Pathway: L-alanine degradation via transaminase pathway (amino-acid degradation) in Prunus avium.
